One subsystem of Photobacterium_phosphoreum_MAG_01_testmultiplegenomes (TheMEMOLab/SalmonMicrobialGenomeAtlas_SMGA), a genome-scale metabolic model of Photobacterium phosphoreum: 5 reactions and 6 genes.

1. Sulfate adenyltransferase, EC 2.7.7.4
   ATP + GTP + H2O + sulfate -> 5-adenylyl sulfate(2-) + GDP + phosphate + Diphosphate  (cytosol)
   Genes: Photobacterium_phosphoreum_MAG_01__testmultiplegenomes.RAST.CDS.269 and Photobacterium_phosphoreum_MAG_01__testmultiplegenomes.RAST.CDS.268

2. sulfite reductase (NADPH2), EC 1.8.1.2
   3 H2O + Hydrogen sulfide + 3 NADP+ <-> 5 H+ + 3 NADPH + Sulfite  (cytosol)
   Genes: Photobacterium_phosphoreum_MAG_01__testmultiplegenomes.RAST.CDS.279 and Photobacterium_phosphoreum_MAG_01__testmultiplegenomes.RAST.CDS.280

3. Thiosulfate Sulfurtransferase
   hydrogen cyanide + thiosulfate(2-) <-> H+ + Sulfite + thiocyanate  (cytosol)
   Genes: Photobacterium_phosphoreum_MAG_01__testmultiplegenomes.RAST.CDS.96

4. AMP,sulfite:thioredoxin-disulfide oxidoreductase(adenosine-5-phosphosulfate-forming)
   H2O + Phosphoadenosine phosphosulfate + Reduced thioredoxin -> AMP + 2 H+ + phosphate + Sulfite + Oxidized thioredoxin  (cytosol)
   Genes: Photobacterium_phosphoreum_MAG_01__testmultiplegenomes.RAST.CDS.278

5. Thioredoxin Reductase (NADPH), EC 1.6.4.5, 1.8.1.9
   H+ + NADPH + Oxidized thioredoxin -> NADP+ + Reduced thioredoxin  (cytosol)

Genes: Photobacterium_phosphoreum_MAG_01__testmultiplegenomes.RAST.CDS.278, Photobacterium_phosphoreum_MAG_01__testmultiplegenomes.RAST.CDS.269, Photobacterium_phosphoreum_MAG_01__testmultiplegenomes.RAST.CDS.268, Photobacterium_phosphoreum_MAG_01__testmultiplegenomes.RAST.CDS.279, Photobacterium_phosphoreum_MAG_01__testmultiplegenomes.RAST.CDS.280, Photobacterium_phosphoreum_MAG_01__testmultiplegenomes.RAST.CDS.96

Subsystem: Sulfur metabolism